Fatty acid beta-oxidation in Huiozyma naganishii CBS 8797

Class: Lipid metabolism. Proteins placed by automatic annotation (unreviewed entries).

Member: enoyl-CoA hydratase 2 (EC 4.2.1.119); (3R)-hydroxyacyl-CoA dehydrogenase (EC 1.1.1.n12). Genes: KNAG0A06960 (KNAG_0A06960, J7R0L5)
  a (3R)-3-hydroxyacyl-CoA = a (2E)-enoyl-CoA + H2O [RHEA:26526]
  a (3R)-3-hydroxyacyl-CoA + NAD(+) = a 3-oxoacyl-CoA + NADH + H(+) [RHEA:32711]
